A KEGG organism pathway
Organism: Poseidonibacter parvus (Prokaryotes > Bacteria > Campylobacterota > Poseidonibacter)
Projected from a reference pathway through KEGG orthologs, so not all of it need apply to this organism.

[Reaction sequence 1]
Step 1: D-Fructose 6-phosphate + D-Glyceraldehyde 3-phosphate <=> D-Erythrose 4-phosphate + D-Xylulose 5-phosphate (R01067, EC 2.2.1.1). Catalysed by transketolase: LPB137_12990.
Step 2: D-Erythrose 4-phosphate + D-Fructose 6-phosphate <=> Sedoheptulose 7-phosphate + D-Glyceraldehyde 3-phosphate. Sedoheptulose 7-phosphate + D-Glyceraldehyde 3-phosphate <=> D-Erythrose 4-phosphate + D-Fructose 6-phosphate (R08575, EC 2.2.1.2). Catalysed by transaldolase: LPB137_12560.
Step 3: Sedoheptulose 7-phosphate + D-Glyceraldehyde 3-phosphate <=> D-Ribose 5-phosphate + D-Xylulose 5-phosphate (R01641, EC 2.2.1.1). Catalysed by transketolase: LPB137_12990.
Step 4: D-Xylulose 5-phosphate <=> D-Ribulose 5-phosphate. D-Ribulose 5-phosphate <=> D-Xylulose 5-phosphate (R01529, EC 5.1.3.1). Catalysed by ribulose-phosphate 3-epimerase: LPB137_09580.
Step 5: D-Ribulose 5-phosphate <=> D-Ribose 5-phosphate. D-Ribose 5-phosphate <=> D-Ribulose 5-phosphate (R01056, EC 5.3.1.6). Catalysed by ribose 5-phosphate isomerase B: LPB137_04195.

[Reaction sequence 2]
Step 1: beta-D-Glucose 6-phosphate => D-Glucono-1,5-lactone 6-phosphate. beta-D-Glucose 6-phosphate + NADP+ <=> D-Glucono-1,5-lactone 6-phosphate + NADPH + H+ (R02736, EC 1.1.1.363, 1.1.1.49). Catalysed by glucose-6-phosphate 1-dehydrogenase: LPB137_07225.
Step 2: D-Glucono-1,5-lactone 6-phosphate => 6-Phospho-D-gluconate. D-Glucono-1,5-lactone 6-phosphate + H2O <=> 6-Phospho-D-gluconate (R02035, EC 3.1.1.31). Catalysed by 6-phosphogluconolactonase: LPB137_07230.
Step 3: 6-Phospho-D-gluconate => 2-Dehydro-3-deoxy-6-phospho-D-gluconate. 6-Phospho-D-gluconate <=> 2-Dehydro-3-deoxy-6-phospho-D-gluconate + H2O (R02036, EC 4.2.1.12). Catalysed by phosphogluconate dehydratase: LPB137_07235.
Step 4: 2-Dehydro-3-deoxy-6-phospho-D-gluconate <=> D-Glyceraldehyde 3-phosphate + Pyruvate (R05605, EC 4.1.2.14). Catalysed by 2-dehydro-3-deoxyphosphogluconate aldolase / (4S)-4-hydroxy-2-oxoglutarate aldolase: LPB137_07240.

[Reaction sequence 3 (genes listed for only part of it)]
Step 1: beta-D-Glucose 6-phosphate => D-Glucono-1,5-lactone 6-phosphate. Reaction R02736 (LPB137_07225), as in step 1 of reaction sequence 2. Alternatively: beta-D-Glucose 6-phosphate + NAD+ <=> D-Glucono-1,5-lactone 6-phosphate + NADH + H+ (R10907, EC 1.1.1.363). Catalysed by glucose-6-phosphate 1-dehydrogenase: LPB137_07225.
Step 2: D-Glucono-1,5-lactone 6-phosphate => 6-Phospho-D-gluconate. Reaction R02035 (LPB137_07230), as in step 2 of reaction sequence 2.
Step 3: 6-Phospho-D-gluconate => D-Ribulose 5-phosphate. Reaction R01528 or R10221. No gene is listed for this step.
Step 4: D-Ribulose 5-phosphate <=> D-Xylulose 5-phosphate. Reaction R01529 (LPB137_09580), as in step 4 of reaction sequence 1.
Step 5: From the product of step 3: D-Ribulose 5-phosphate <=> D-Ribose 5-phosphate. Reaction R01056 (LPB137_04195), as in step 5 of reaction sequence 1.
Step 6: D-Ribose 5-phosphate + D-Xylulose 5-phosphate <=> Sedoheptulose 7-phosphate + D-Glyceraldehyde 3-phosphate. Reaction R01641 (LPB137_12990), as in step 3 of reaction sequence 1.
Step 7: Sedoheptulose 7-phosphate + D-Glyceraldehyde 3-phosphate <=> D-Erythrose 4-phosphate + D-Fructose 6-phosphate. Reaction R08575 (LPB137_12560), as in step 2 of reaction sequence 1.
Step 8: D-Erythrose 4-phosphate + D-Xylulose 5-phosphate <=> D-Fructose 6-phosphate + D-Glyceraldehyde 3-phosphate. Reaction R01067 (LPB137_12990), as in step 1 of reaction sequence 1.
Step 9: D-Fructose 6-phosphate <=> alpha-D-Glucose 6-phosphate. alpha-D-Glucose 6-phosphate <=> D-Fructose 6-phosphate (R13199, EC 5.3.1.9). Catalysed by glucose-6-phosphate isomerase: LPB137_07245, LPB137_10350.
Step 10: alpha-D-Glucose 6-phosphate <=> beta-D-Glucose 6-phosphate (R02739, EC 5.3.1.9). Catalysed by glucose-6-phosphate isomerase: LPB137_07245, LPB137_10350.

[Further reactions]
  D-Fructose 1,6-bisphosphate <=> D-Glyceraldehyde 3-phosphate. D-Fructose 1,6-bisphosphate <=> Glycerone phosphate + D-Glyceraldehyde 3-phosphate (R01068, EC 4.1.2.13). Catalysed by fructose-bisphosphate aldolase, class II: LPB137_02635.
  D-Ribose 5-phosphate <=> 5-Phospho-alpha-D-ribose 1-diphosphate. ATP + D-Ribose 5-phosphate <=> AMP + 5-Phospho-alpha-D-ribose 1-diphosphate (R01049, EC 2.7.6.1). Catalysed by ribose-phosphate pyrophosphokinase: LPB137_03230.
  D-Glyceraldehyde 3-phosphate => 3-Phospho-D-glycerate. D-Glyceraldehyde 3-phosphate + NADP+ + H2O <=> 3-Phospho-D-glycerate + NADPH + H+ (R01058, EC 1.2.1.9). Catalysed by glyceraldehyde-3-phosphate dehydrogenase (NADP+): LPB137_07250.
  D-Fructose 1,6-bisphosphate => D-Fructose 6-phosphate. D-Fructose 1,6-bisphosphate + H2O <=> D-Fructose 6-phosphate + Orthophosphate (R00762, EC 3.1.3.11). Catalysed by fructose-1,6-bisphosphatase I: LPB137_07345.
  alpha-D-Glucose 6-phosphate <=> beta-D-Fructose 6-phosphate (R02740, EC 5.3.1.9). Catalysed by glucose-6-phosphate isomerase: LPB137_07245, LPB137_10350.
  D-Glycerate => 2-Phospho-D-glycerate. D-Glycerate + ATP <=> 2-Phospho-D-glycerate + ADP (R08572, EC 2.7.1.165). Catalysed by glycerate 2-kinase: LPB137_09720.
  alpha-D-Ribose 1-phosphate <=> D-Ribose 5-phosphate (R01057, EC 5.4.2.2). Catalysed by phosphoglucomutase: LPB137_09740; phosphomannomutase / phosphoglucomutase: LPB137_10340, LPB137_00115.

This pathway is Pentose phosphate pathway - Poseidonibacter parvus.
KEGG pathway alp00030
Class: Metabolism > Carbohydrate metabolism

[Modules complete in this genome]
  PRPP biosynthesis, ribose-5P => PRPP (M00005)
  Pentose phosphate pathway, non-oxidative phase, fructose-6P => ribose-5P (M00007)
  Entner-Doudoroff pathway, glucose-6P => glyceraldehyde-3P + pyruvate (M00008)
